Bacterial chemotaxis - Hyphomonadaceae bacterium UKL13-1
KEGG pathway hbc02030
Organism: Hyphomonadaceae bacterium UKL13-1 (Prokaryotes > Bacteria > Alphaproteobacteria > unclassified Hyphomonadaceae)
Projected from a reference pathway through KEGG orthologs, so not all of it need apply to this organism.
Class: Cellular Processes > Cell motility

Chemotaxis is the process by which cells sense chemical gradients in their environment and then move towards more favorable conditions. In chemotaxis, events at the receptors control autophosphorylation of the CheA histidine kinase, and the phosphohistidine is the substrate for the response regulator CheY, which catalyzes the transfer of the phosphoryl group to a conserved aspartate. The resulting CheY-P can interact with the switch mechanism in the motor. This interaction causes a change in behavior, such as in direction or speed of rotation of flagella.

## Interactions and regulation (reference wiring, genes placed by orthology)
AEM38_11385 [cheA]/AEM38_11710 [cheA] activates AEM38_11395 [cheY] group (AEM38_11395 [cheY], AEM38_00660 [cheY], AEM38_11705 [cheY], AEM38_11730 [cheY], AEM38_00275 [cheY], AEM38_05805 [cheY], AEM38_11960 [cheY]) and AEM38_11400 [cheB]/AEM38_11725 [cheB] by phosphorylation.
AEM38_11400 [cheB]/AEM38_11725 [cheB] activates and inhibits AEM38_11695 [mcp]/AEM38_12510 [mcp] by demethylation.
AEM38_11695 [mcp]/AEM38_12510 [mcp] activates the complex of AEM38_11390 [cheW]/AEM38_11715 [cheW] + AEM38_11385 [cheA]/AEM38_11710 [cheA].
AEM38_11395 [cheY] group acts indirectly on the complex of AEM38_02270 [fliN]/AEM38_07190 [fliN] + AEM38_09340 [fliM] + AEM38_02280 [fliG].
The complex of AEM38_02270 [fliN]/AEM38_07190 [fliN] + AEM38_09340 [fliM] + AEM38_02280 [fliG] acts indirectly on the complex of AEM38_16130 [motA] + AEM38_07410 [motB].
AEM38_11735 [cheD] activates AEM38_11695 [mcp]/AEM38_12510 [mcp].
AEM38_11405 [cheR]/AEM38_11720 [cheR] activates and inhibits AEM38_11695 [mcp]/AEM38_12510 [mcp] by methylation.
AEM38_00665 [cheZ] inhibits AEM38_11395 [cheY] group by dephosphorylation.
AEM38_11700 [cheX] inhibits AEM38_11395 [cheY] group by dephosphorylation.
AEM38_02270 [fliN]/AEM38_07190 [fliN] inhibits AEM38_11395 [cheY] group by dephosphorylation.

## Genes
AEM38_11695: hypothetical protein [K03406]
AEM38_12510: hypothetical protein [K03406]
AEM38_11385: ATPase [K03407; EC 2.7.13.3]
AEM38_11710: chemotaxis protein CheA [K03407; EC 2.7.13.3]
AEM38_11390: hypothetical protein [K03408]
AEM38_11715: chemotaxis protein CheW [K03408]
AEM38_11395: chemotaxis protein CheY [K03413]
AEM38_00660: chemotaxis protein CheY [K03413]
AEM38_11705: Fis family transcriptional regulator [K03413]
AEM38_11730: chemotaxis protein CheY [K03413]
AEM38_00275: chemotaxis protein CheY [K03413]
AEM38_05805: hypothetical protein [K03413]
AEM38_11960: hypothetical protein [K03413]
AEM38_00665: chemotaxis protein CheZ [K03414]
AEM38_11700: hypothetical protein [K03409]
AEM38_11400: hypothetical protein [K03412; EC 3.1.1.61, 3.5.1.44]
AEM38_11725: chemotaxis protein [K03412; EC 3.1.1.61, 3.5.1.44]
AEM38_11735: chemotaxis protein CheD [K03411; EC 3.5.1.44]
AEM38_11405: chemotaxis protein CheR [K00575; EC 2.1.1.80]
AEM38_11720: chemotaxis protein [K00575; EC 2.1.1.80]
AEM38_02280: flagellar motor switch protein FliG [K02410]
AEM38_09340: flagellar motor switch protein FliM [K02416]
AEM38_02270: flagellar motor switch protein FliN [K02417]
AEM38_07190: surface presentation of antigens (spoa) protein [K02417]
AEM38_16130: flagellar motor protein MotA [K02556]
AEM38_07410: chemotaxis protein MotB [K02557]
